Organism: Anseranas semipalmata. Proteins placed by automatic annotation (unreviewed entries).

Member: 3-hydroxyacyl-[acyl-carrier-protein] dehydratase (EC 4.2.1.59); 3-oxoacyl-[acyl-carrier-protein] reductase (EC 1.1.1.100); beta-ketoacyl-[acyl-carrier-protein] synthase I (EC 2.3.1.41); [acyl-carrier-protein] S-malonyltransferase (EC 2.3.1.39); enoyl-[acyl-carrier-protein] reductase (NADPH, Re-specific) (EC 1.3.1.39); enoyl-[acyl-carrier-protein] reductase (EC 1.3.1.104); [acyl-carrier-protein] S-acetyltransferase (EC 2.3.1.38); oleoyl-[acyl-carrier-protein] hydrolase (EC 3.1.2.14). Genes: Fasn (ANSSEM_R15080, A0A7K9V273)
  a (3R)-hydroxyacyl-[ACP] = a (2E)-enoyl-[ACP] + H2O [RHEA:13097]
  (3R)-hydroxydecanoyl-[ACP] = (2E)-decenoyl-[ACP] + H2O [RHEA:41860]
  a (3R)-hydroxyacyl-[ACP] + NADP(+) = a 3-oxoacyl-[ACP] + NADPH + H(+) [RHEA:17397]
  a fatty acyl-[ACP] + malonyl-[ACP] + H(+) = a 3-oxoacyl-[ACP] + holo-[ACP] + CO2 [RHEA:22836]
  holo-[ACP] + malonyl-CoA = malonyl-[ACP] + CoA [RHEA:41792]
  hexanoyl-[ACP] + malonyl-[ACP] + H(+) = 3-oxooctanoyl-[ACP] + holo-[ACP] + CO2 [RHEA:41836]
  tetradecanoyl-[ACP] + malonyl-[ACP] + H(+) = 3-oxohexadecanoyl-[ACP] + holo-[ACP] + CO2 [RHEA:41900]
  octanoyl-[ACP] + malonyl-[ACP] + H(+) = 3-oxodecanoyl-[ACP] + holo-[ACP] + CO2 [RHEA:41852]
  decanoyl-[ACP] + malonyl-[ACP] + H(+) = 3-oxododecanoyl-[ACP] + holo-[ACP] + CO2 [RHEA:41868]
  dodecanoyl-[ACP] + malonyl-[ACP] + H(+) = 3-oxotetradecanoyl-[ACP] + holo-[ACP] + CO2 [RHEA:41884]
  butanoyl-[ACP] + malonyl-[ACP] + H(+) = 3-oxohexanoyl-[ACP] + holo-[ACP] + CO2 [RHEA:41820]
  a 2,3-saturated acyl-[ACP] + NADP(+) = a (2E)-enoyl-[ACP] + NADPH + H(+) [RHEA:22564]
  (3R)-hydroxyhexadecanoyl-[ACP] = (2E)-hexadecenoyl-[ACP] + H2O [RHEA:41908]
  3-oxooctanoyl-[ACP] + NADPH + H(+) = (3R)-hydroxyoctanoyl-[ACP] + NADP(+) [RHEA:41840]
  3-oxohexanoyl-[ACP] + NADPH + H(+) = (3R)-hydroxyhexanoyl-[ACP] + NADP(+) [RHEA:41824]
  hexadecanoyl-[ACP] + malonyl-[ACP] + H(+) = 3-oxooctadecanoyl-[ACP] + holo-[ACP] + CO2 [RHEA:41916]
  (3R)-hydroxybutanoyl-[ACP] = (2E)-butenoyl-[ACP] + H2O [RHEA:41808]
  (3R)-hydroxyhexanoyl-[ACP] = (2E)-hexenoyl-[ACP] + H2O [RHEA:41828]
  3-oxodecanoyl-[ACP] + NADPH + H(+) = (3R)-hydroxydecanoyl-[ACP] + NADP(+) [RHEA:41856]
  (3R)-hydroxytetradecanoyl-[ACP] = (2E)-tetradecenoyl-[ACP] + H2O [RHEA:41892]
  (2E)-butenoyl-[ACP] + NADPH + H(+) = butanoyl-[ACP] + NADP(+) [RHEA:41812]
  (3R)-hydroxydodecanoyl-[ACP] = (2E)-dodecenoyl-[ACP] + H2O [RHEA:41876]
  (3R)-hydroxyoctanoyl-[ACP] = (2E)-octenoyl-[ACP] + H2O [RHEA:41844]
  3-oxohexadecanoyl-[ACP] + NADPH + H(+) = (3R)-hydroxyhexadecanoyl-[ACP] + NADP(+) [RHEA:41904]
  3-oxobutanoyl-[ACP] + NADPH + H(+) = (3R)-hydroxybutanoyl-[ACP] + NADP(+) [RHEA:41804]
  (2E)-hexenoyl-[ACP] + NADPH + H(+) = hexanoyl-[ACP] + NADP(+) [RHEA:41832]
  (2E)-hexadecenoyl-[ACP] + NADPH + H(+) = hexadecanoyl-[ACP] + NADP(+) [RHEA:41912]
  3-oxododecanoyl-[ACP] + NADPH + H(+) = (3R)-hydroxydodecanoyl-[ACP] + NADP(+) [RHEA:41872]
  holo-[ACP] + acetyl-CoA = acetyl-[ACP] + CoA [RHEA:41788]
  acetyl-[ACP] + malonyl-[ACP] + H(+) = 3-oxobutanoyl-[ACP] + holo-[ACP] + CO2 [RHEA:41800]
  3-oxotetradecanoyl-[ACP] + NADPH + H(+) = (3R)-hydroxytetradecanoyl-[ACP] + NADP(+) [RHEA:41888]
  hexadecanoyl-[ACP] + H2O = hexadecanoate + holo-[ACP] + H(+) [RHEA:41932]
  (2E)-tetradecenoyl-[ACP] + NADPH + H(+) = tetradecanoyl-[ACP] + NADP(+) [RHEA:41896]
  tetradecanoyl-[ACP] + H2O = tetradecanoate + holo-[ACP] + H(+) [RHEA:30123]
  (2E)-decenoyl-[ACP] + NADPH + H(+) = decanoyl-[ACP] + NADP(+) [RHEA:41864]
  (2E)-dodecenoyl-[ACP] + NADPH + H(+) = dodecanoyl-[ACP] + NADP(+) [RHEA:41880]
  (2E)-octenoyl-[ACP] + NADPH + H(+) = octanoyl-[ACP] + NADP(+) [RHEA:41848]
  (3R)-hydroxyoctadecanoyl-[ACP] = (2E)-octadecenoyl-[ACP] + H2O [RHEA:41924]
  3-oxooctadecanoyl-[ACP] + NADPH + H(+) = (3R)-hydroxyoctadecanoyl-[ACP] + NADP(+) [RHEA:41920]
  (2E)-octadecenoyl-[ACP] + NADPH + H(+) = octadecanoyl-[ACP] + NADP(+) [RHEA:41928]
Member: [acyl-carrier-protein] S-malonyltransferase (EC 2.3.1.39). Genes: Mcat (ANSSEM_R02171, A0A7K9UL70), Sat13 (ANSSEM_R10231, A0A7K9VGU0)
  holo-[ACP] + malonyl-CoA = malonyl-[ACP] + CoA [RHEA:41792]
Member: very-long-chain (3R)-3-hydroxyacyl-CoA dehydratase (EC 4.2.1.134). Genes: Hacd1 (ANSSEM_R00970, A0A7K9V0H3), Hacd2 (ANSSEM_R00586, A0A7K9V7T1), Hacd3 (ANSSEM_R06166, A0A7K9VCT6), Hacd4 (ANSSEM_R07004, A0A7K9VH36)
  a very-long-chain (3R)-3-hydroxyacyl-CoA = a very-long-chain (2E)-enoyl-CoA + H2O [RHEA:45812]
  (3R)-hydroxyhexadecanoyl-CoA = (2E)-hexadecenoyl-CoA + H2O [RHEA:39159]

Pathway: fatty acid biosynthesis (lipid metabolism) in Anseranas semipalmata.
